One subsystem of EMBL GEMs Actinospica robiniae DSM 44927, a genome-scale metabolic model of Actinospica robiniae DSM 44927: 29 reactions and 21 genes.
The model file names no subsystems; reactions are grouped by the subsystem or pathway that their identifiers have in BiGG, VMH, KEGG or MetaCyc, so a group may be only a fragment of its pathway.

- 4-Aminobutanoate [extracellular space] + H+ [extracellular space] <=> 4-Aminobutanoate [cytosol] + H+ [cytosol]. 4 aminobutyrate reversible transport in via proton symport, encoded by WP_034260955.1.
- Acetaldehyde [extracellular space] <=> Acetaldehyde [cytosol]. Acetaldehyde reversible transport, spontaneous (no gene).
- L-Arginine [extracellular space] + H+ [extracellular space] => L-Arginine [cytosol] + H+ [cytosol]. L arganine reversible transport via proton symport, encoded by WP_084317183.1 or (WP_034274016.1 and WP_084317183.1).
- L-Arginine [extracellular space] <=> L-Arginine [cytosol]. ARGtiDF, encoded by WP_051451574.1.
- Butyrate (n-C4:0) [extracellular space] + H+ [extracellular space] <=> Butyrate (n-C4:0) [cytosol] + H+ [cytosol]. Butyrate transport via proton symport, reversible, no gene assigned.
- Benzoate [extracellular space] <=> Benzoate [cytosol]. Benzoate transport (diffusion), spontaneous (no gene).
- ATP [cytosol] + 2 Calcium [cytosol] + H2O [cytosol] => ADP [cytosol] + Phosphate [cytosol] + 2 Calcium [extracellular space] + H+ [extracellular space]. CAATPS, encoded by WP_051450670.1.
- CO2 [extracellular space] <=> CO2 [cytosol]. CO2 transporter via diffusion, spontaneous (no gene).
- Cytidine [extracellular space] + Sodium [extracellular space] => Cytidine [cytosol] + Sodium [cytosol]. Cytidine transport in via sodium symport, no gene assigned.
- Deoxyadenosine [extracellular space] + H+ [extracellular space] => Deoxyadenosine [cytosol] + H+ [cytosol]. Deoxyadenosine transport in via proton symport, encoded by WP_063628047.1.
- D-Glucose [extracellular space] + H+ [extracellular space] => D-Glucose [cytosol] + H+ [cytosol]. D-glucose transport in via proton symport, encoded by WP_034261167.1 or WP_084316755.1.
- Guanosine [extracellular space] + H+ [extracellular space] => Guanosine [cytosol] + H+ [cytosol]. Guanosine transport in via proton symport, encoded by WP_063628047.1.
- Guanine [extracellular space] + H+ [extracellular space] => Guanine [cytosol] + H+ [cytosol]. Guanine reversible transport via proton symport, encoded by WP_034266374.1.
- H2O [extracellular space] <=> H2O [cytosol]. H2O transport via diffusion, spontaneous (no gene).
- Hydrogen sulfide [extracellular space] <=> Hydrogen sulfide [cytosol]. H2St, spontaneous (no gene).
- H+ [extracellular space] + Hypoxanthine [extracellular space] => H+ [cytosol] + Hypoxanthine [cytosol]. Hypoxanthine reversible transport via proton symport, encoded by WP_034266374.1.
- H+ [extracellular space] + Potassium [extracellular space] => H+ [cytosol] + Potassium [cytosol]. Potassium reversible transport  via proton symport, encoded by WP_034261117.1.
- L-Lysine [extracellular space] <=> L-Lysine [cytosol]. LYStiDF, encoded by WP_051451574.1.
- H+ [extracellular space] + D-Mannose [extracellular space] => H+ [cytosol] + D-Mannose [cytosol]. D mannose transport in via proton symport, encoded by WP_084316755.1.
- Sodium [cytosol] + H+ [extracellular space] => H+ [cytosol] + Sodium [extracellular space]. Sodium proton antiporter  HNA is 11, encoded by WP_034271441.1 or WP_034274829.1 or WP_051452080.1 or WP_051452081.1 or WP_051452084.1.
- Ammonium [extracellular space] <=> Ammonium [cytosol]. Ammonia reversible transport, encoded by WP_034276091.1 (can also be spontaneous).
- Nitric oxide [extracellular space] <=> Nitric oxide [cytosol]. NO transport (diffusion), no gene assigned.
- O2 [extracellular space] <=> O2 [cytosol]. O2 transport  diffusion, spontaneous (no gene).
- H+ [extracellular space] + Phosphate [extracellular space] <=> H+ [cytosol] + Phosphate [cytosol]. Phosphate reversible transport via symport, encoded by WP_034267208.1 or WP_063627993.1.
- H+ [extracellular space] + L-Proline [extracellular space] <=> H+ [cytosol] + L-Proline [cytosol]. L proline reversible transport via proton symport, encoded by WP_034265134.1.
- Spermidine [cytosol] + H+ [extracellular space] => H+ [cytosol] + Spermidine [extracellular space]. Spermidine transport out via proton antiport, encoded by WP_051450256.1.
- H+ [extracellular space] + Xanthosine [extracellular space] <=> H+ [cytosol] + Xanthosine [cytosol]. Xanthosine transport in via proton symport, encoded by WP_063628047.1.
- Ornithine [extracellular space] <=> Ornithine [cytosol]. Ornithine transport via diffusion, encoded by WP_051451574.1.
- Ornithine [cytosol] + Putrescine [extracellular space] <=> Putrescine [cytosol] + Ornithine [extracellular space]. Putrescine/ornithine antiporter, encoded by WP_084316167.1.

Genes: WP_034260955.1, WP_084317183.1, WP_034274016.1, WP_051451574.1, WP_051450670.1, WP_063628047.1, WP_034261167.1, WP_084316755.1, WP_034266374.1, WP_034261117.1, WP_034271441.1, WP_034274829.1, WP_051452080.1, WP_051452081.1, WP_051452084.1, WP_034276091.1, WP_034267208.1, WP_063627993.1, WP_034265134.1, WP_084316167.1, WP_051450256.1

Subsystem: Transport, extracellular